# RNA processing > RNA modification > mRNA methylation > adenosine N6-methylation > E3 ubiquitin ligase (HAKAI)

Organism: Beta vulgaris subsp. vulgaris
Source: MapMan bin assignment (MapMan store resource 534)

Genes assigned to this bin (1):
- bv5_121260_sckp

Identifier: 16.2.5.1.2
Parent bin: RNA processing > RNA modification > mRNA methylation > adenosine N6-methylation
